Organism: Thermoanaerobacter thermocopriae. Proteins placed by automatic annotation (unreviewed entries).

Other members. Genes: Thit_0381 (D3T6S8), Thit_0383 (D3T6T0), Thit_0404 (D3T6X9)

Pathway: Fe-Mo cofactor biosynthesis (cofactor biosynthesis) in Thermoanaerobacter thermocopriae.
